RNA biosynthesis > RNA polymerase II-dependent transcription > transcription co-activation > MEDIATOR complex > middle module > component MED7
Lupinus albus, MapMan bin assignment (PLAZA 5.0)

Identifier: 15.3.4.4.2.2
Parent bin: RNA biosynthesis > RNA polymerase II-dependent transcription > transcription co-activation > MEDIATOR complex > middle module

Genes assigned to this bin (2):
- Lalb_Chr19g0125421
- Lalb_Chr23g0277751
